Organism: Fonsecaea multimorphosa CBS 102226. Proteins placed by automatic annotation (unreviewed entries).

Member: 2-methoxy-6-polyprenyl-1,4-benzoquinol methylase (EC 2.1.1.201). Genes: COQ5 (Z520_06358, A0A0D2IKN2)
  a 2-methoxy-6-(all-trans-polyprenyl)benzene-1,4-diol + S-adenosyl-L-methionine = a 5-methoxy-2-methyl-3-(all-trans-polyprenyl)benzene-1,4-diol + S-adenosyl-L-homocysteine + H(+) [RHEA:28286]
Member: 3-demethylubiquinol 3-O-methyltransferase (EC 2.1.1.64); polyprenyldihydroxybenzoate methyltransferase (EC 2.1.1.114). Genes: COQ3 (Z520_05462, A0A0D2IPY7)
  a 3-demethylubiquinol + S-adenosyl-L-methionine = a ubiquinol + S-adenosyl-L-homocysteine + H(+) [RHEA:44380]
  a 3-demethylubiquinone + S-adenosyl-L-methionine = a ubiquinone + S-adenosyl-L-homocysteine [RHEA:81215]
  a 3,4-dihydroxy-5-(all-trans-polyprenyl)benzoate + S-adenosyl-L-methionine = a 4-hydroxy-3-methoxy-5-(all-trans-polyprenyl)benzoate + S-adenosyl-L-homocysteine + H(+) [RHEA:44452]
Member: 4-hydroxybenzoate polyprenyltransferase (EC 2.5.1.39). Genes: Z520_12101 (A0A0D2GRS8)
  an all-trans-polyprenyl diphosphate + 4-hydroxybenzoate = a 4-hydroxy-3-(all-trans-polyprenyl)benzoate + diphosphate [RHEA:44504]
Member: 3-demethoxyubiquinol 3-hydroxylase (EC 1.14.99.60). Genes: COQ7 (Z520_01176, A0A0D2HLA8)
  a 5-methoxy-2-methyl-3-(all-trans-polyprenyl)benzene-1,4-diol + AH2 + O2 = a 3-demethylubiquinol + A + H2O [RHEA:50908]
Member: 4-hydroxy-3-methoxy-5-polyprenylbenzoate decarboxylase (EC 4.1.1.130). Genes: COQ4 (Z520_02287, A0A0D2KZB6)
  a 4-hydroxy-3-methoxy-5-(all-trans-polyprenyl)benzoate + H(+) = a 2-methoxy-6-(all-trans-polyprenyl)phenol + CO2 [RHEA:81179]
Member: 4-hydroxy-3-polyprenylbenzoate 5-hydroxylase (EC 1.14.15.45); 2-methoxy-6-polyprenylphenol 4-hydroxylase (EC 1.14.15.46). Genes: COQ6 (Z520_12138, A0A0D2GRI1)
  a 4-hydroxy-3-(all-trans-polyprenyl)benzoate + 2 reduced [2Fe-2S]-[ferredoxin] + O2 + 2 H(+) = a 3,4-dihydroxy-5-(all-trans-polyprenyl)benzoate + 2 oxidized [2Fe-2S]-[ferredoxin] + H2O [RHEA:81195]
  a 2-methoxy-6-(all-trans-polyprenyl)phenol + 2 reduced [2Fe-2S]-[ferredoxin] + O2 + 2 H(+) = a 2-methoxy-6-(all-trans-polyprenyl)benzene-1,4-diol + 2 oxidized [2Fe-2S]-[ferredoxin] + H2O [RHEA:81183]
Other members. Genes: Z520_01637 (A0A0D2KI62)

Pathway: ubiquinone biosynthesis (cofactor biosynthesis) in Fonsecaea multimorphosa CBS 102226.
